# Pantothenate and CoA biosynthesis - Chamaesiphon minutus
KEGG pathway cmp00770
Organism: Chamaesiphon minutus (Prokaryotes > Bacteria > Cyanobacteriota > Chamaesiphon)
Projected from a reference pathway through KEGG orthologs, so not all of it need apply to this organism.
Class: Metabolism > Metabolism of cofactors and vitamins

[Coenzyme A biosynthesis, pantothenate => CoA (module M00120, complete in this genome)]
1. Pantothenate => D-4'-Phosphopantothenate. ATP + Pantothenate <=> ADP + D-4'-Phosphopantothenate (R03018, EC 2.7.1.33). Catalysed by type III pantothenate kinase: Cha6605_0468.
2. D-4'-Phosphopantothenate => (R)-4'-Phosphopantothenoyl-L-cysteine. CTP + D-4'-Phosphopantothenate + L-Cysteine <=> CMP + Diphosphate + (R)-4'-Phosphopantothenoyl-L-cysteine (R04231, EC 6.3.2.5). Catalysed by phosphopantothenoylcysteine decarboxylase / phosphopantothenate---cysteine ligase: Cha6605_4850.
3. (R)-4'-Phosphopantothenoyl-L-cysteine => Pantetheine 4'-phosphate. (R)-4'-Phosphopantothenoyl-L-cysteine <=> Pantetheine 4'-phosphate + CO2 (R03269, EC 4.1.1.36). Catalysed by phosphopantothenoylcysteine decarboxylase / phosphopantothenate---cysteine ligase: Cha6605_4850.
4. Pantetheine 4'-phosphate <=> Dephospho-CoA. ATP + Pantetheine 4'-phosphate <=> Diphosphate + Dephospho-CoA (R03035, EC 2.7.7.3). Catalysed by pantetheine-phosphate adenylyltransferase: Cha6605_4920.
5. Dephospho-CoA => CoA. ATP + Dephospho-CoA <=> ADP + CoA (R00130, EC 2.7.1.24). Catalysed by dephospho-CoA kinase: Cha6605_2274.

[Pantothenate biosynthesis, valine/L-aspartate => pantothenate (module M00119, partly present)]
1. L-Valine <=> 3-Methyl-2-oxobutanoic acid. L-Valine + 2-Oxoglutarate <=> 3-Methyl-2-oxobutanoic acid + L-Glutamate (R01214, EC 2.6.1.42). Catalysed by branched-chain amino acid aminotransferase: Cha6605_4829.
2. 3-Methyl-2-oxobutanoic acid => 2-Dehydropantoate. 5,10-Methylenetetrahydrofolate + 3-Methyl-2-oxobutanoic acid + H2O <=> Tetrahydrofolate + 2-Dehydropantoate (R01226, EC 2.1.2.11). Catalysed by 3-methyl-2-oxobutanoate hydroxymethyltransferase: Cha6605_3312.
3. 2-Dehydropantoate <=> (R)-Pantoate. (R)-Pantoate + NADP+ <=> 2-Dehydropantoate + NADPH + H+ (R02472, EC 1.1.1.169). Catalysed by 2-dehydropantoate 2-reductase: Cha6605_5187.
4. New starting compound: L-Aspartate => beta-Alanine. L-Aspartate <=> beta-Alanine + CO2 (R00489, EC 4.1.1.11). Catalysed by aspartate 1-decarboxylase: Cha6605_3255.
5. (R)-Pantoate + beta-Alanine => Pantothenate. Reaction R02473. No gene is listed for this step.

[Further reactions]
  3-Aminopropanal => beta-Alanine. 3-Aminopropanal + NAD+ + H2O <=> beta-Alanine + NADH + H+ (R00904, EC 1.2.1.3). Catalysed by aldehyde dehydrogenase (NAD+): Cha6605_3084.
  CoA + Apo-[acyl-carrier protein] => Acyl-carrier protein + Adenosine 3',5'-bisphosphate. CoA + Apo-[acyl-carrier protein] <=> Adenosine 3',5'-bisphosphate + Acyl-carrier protein (R01625, EC 2.7.8.-). Catalysed by 4'-phosphopantetheinyl transferase: Cha6605_5795.
  Acyl-carrier protein => Pantetheine 4'-phosphate + Apo-[acyl-carrier protein]. Acyl-carrier protein + H2O <=> Pantetheine 4'-phosphate + Apo-[acyl-carrier protein] (R01623, EC 3.1.4.14). Catalysed by acyl carrier protein phosphodiesterase: Cha6605_0109.
  Pyruvate => (S)-2-Acetolactate. (S)-2-Acetolactate + CO2 <=> 2 Pyruvate (R00226, EC 2.2.1.6). Catalysed by acetolactate synthase I/II/III large subunit: Cha6605_0680, Cha6605_0776; acetolactate synthase I/III small subunit: Cha6605_0649.
  (S)-2-Acetolactate => (R)-2,3-Dihydroxy-3-methylbutanoate. (R)-2,3-Dihydroxy-3-methylbutanoate + NADP+ <=> (S)-2-Acetolactate + NADPH + H+ (R04439, EC 1.1.1.86). Catalysed by ketol-acid reductoisomerase: Cha6605_0765.
  (R)-2,3-Dihydroxy-3-methylbutanoate => 3-Methyl-2-oxobutanoic acid. (R)-2,3-Dihydroxy-3-methylbutanoate <=> 3-Methyl-2-oxobutanoic acid + H2O (R04441, EC 4.2.1.9). Catalysed by dihydroxy-acid dehydratase: Cha6605_1282, Cha6605_3612.
  3-Ureidopropionate => beta-Alanine. 3-Ureidopropionate + H2O <=> beta-Alanine + CO2 + Ammonia (R00905, EC 3.5.1.6). Catalysed by beta-ureidopropionase / N-carbamoyl-L-amino-acid hydrolase: Cha6605_0871.
  Pantetheine => Pantetheine 4'-phosphate. ATP + Pantetheine <=> ADP + Pantetheine 4'-phosphate (R02971, EC 2.7.1.33). Catalysed by type III pantothenate kinase: Cha6605_0468.
  N-((R)-Pantothenoyl)-L-cysteine => (R)-4'-Phosphopantothenoyl-L-cysteine. ATP + N-((R)-Pantothenoyl)-L-cysteine <=> ADP + (R)-4'-Phosphopantothenoyl-L-cysteine (R04391, EC 2.7.1.33). Catalysed by type III pantothenate kinase: Cha6605_0468.

[Modules complete in this genome]
  Valine/isoleucine biosynthesis, pyruvate => valine / 2-oxobutanoate => isoleucine (M00019)
  Coenzyme A biosynthesis, pantothenate => CoA (M00120)
